KCNN4
Organism: Homo sapiens
Modification: phosphorylation
Evidence: text mining, prediction, high-throughput screens or automatic expansion of pathway diagrams; not curated as such by hand; the effect may be indirect
Protein name: Intermediate conductance calcium-activated potassium channel protein 4

Proteins and sites reported downstream:
CDK1: Tyr15 [Sparser; PMID 9343106]